Target: B4galt4
Organism: Rattus norvegicus (translated from human by orthology)
Identifier: Q66HH1
Protein name: Beta-1,4-galactosyltransferase 4

Regulation collected from pathway and interaction resources:
- A0A0G2JSI8 regulates transcription of B4galt4 [HTRIdb; PMID 20610535]